A KEGG organism pathway
Organism: Weissella koreensis (Prokaryotes > Bacteria > Bacilli > Weissella)
Projected from a reference pathway through KEGG orthologs, so not all of it need apply to this organism.

[Reaction sequence 1]
(1) Dimethylallyl diphosphate + Isopentenyl diphosphate => Geranyl diphosphate. Dimethylallyl diphosphate + Isopentenyl diphosphate <=> Diphosphate + Geranyl diphosphate (R01658, EC 2.5.1.1). Catalysed by geranylgeranyl diphosphate synthase, type II: WKK_01580.
(2) Geranyl diphosphate + Isopentenyl diphosphate => trans,trans-Farnesyl diphosphate. Geranyl diphosphate + Isopentenyl diphosphate <=> Diphosphate + trans,trans-Farnesyl diphosphate (R02003, EC 2.5.1.10). Catalysed by geranylgeranyl diphosphate synthase, type II: WKK_01580.
(3) trans,trans-Farnesyl diphosphate + Isopentenyl diphosphate => Geranylgeranyl diphosphate. trans,trans-Farnesyl diphosphate + Isopentenyl diphosphate <=> Diphosphate + Geranylgeranyl diphosphate (R02061, EC 2.5.1.29). Catalysed by geranylgeranyl diphosphate synthase, type II: WKK_01580.

[Reaction sequence 2 (genes listed for only part of it)]
(1) Acetyl-CoA <=> Acetoacetyl-CoA. 2 Acetyl-CoA <=> CoA + Acetoacetyl-CoA (R00238, EC 2.3.1.9). Catalysed by acetyl-CoA C-acetyltransferase: WKK_06520.
(2) Acetoacetyl-CoA + Acetyl-CoA => (S)-3-Hydroxy-3-methylglutaryl-CoA. (S)-3-Hydroxy-3-methylglutaryl-CoA + CoA <=> Acetyl-CoA + H2O + Acetoacetyl-CoA (R01978, EC 2.3.3.10). Catalysed by hydroxymethylglutaryl-CoA synthase: WKK_05715.
(3) (S)-3-Hydroxy-3-methylglutaryl-CoA => (R)-Mevalonate. Reaction R02082. No gene is listed for this step.
(4) (R)-Mevalonate => (R)-5-Phosphomevalonate. ATP + (R)-Mevalonate <=> ADP + (R)-5-Phosphomevalonate (R02245, EC 2.7.1.36). Catalysed by mevalonate kinase: WKK_06220.
(5) (R)-5-Phosphomevalonate => (R)-5-Diphosphomevalonate. ATP + (R)-5-Phosphomevalonate <=> ADP + (R)-5-Diphosphomevalonate (R03245, EC 2.7.4.2). Catalysed by phosphomevalonate kinase: WKK_06210.
(6) (R)-5-Diphosphomevalonate => Isopentenyl diphosphate. ATP + (R)-5-Diphosphomevalonate <=> ADP + Orthophosphate + Isopentenyl diphosphate + CO2 (R01121, EC 4.1.1.33). Catalysed by diphosphomevalonate decarboxylase: WKK_06215.
(7) Isopentenyl diphosphate <=> Dimethylallyl diphosphate (R01123, EC 5.3.3.2). Catalysed by isopentenyl-diphosphate Delta-isomerase: WKK_06205.

[Further reactions]
  (S)-3-Hydroxy-3-methylglutaryl-CoA <=> (R)-Mevalonate. (R)-Mevalonate + CoA + 2 NAD+ <=> (S)-3-Hydroxy-3-methylglutaryl-CoA + 2 NADH + 2 H+ (R02081, EC 1.1.1.88). Catalysed by hydroxymethylglutaryl-CoA reductase: WKK_03895.
  4-(Cytidine 5'-diphospho)-2-C-methyl-D-erythritol => 2-Phospho-4-(cytidine 5'-diphospho)-2-C-methyl-D-erythritol. 4-(Cytidine 5'-diphospho)-2-C-methyl-D-erythritol + ATP <=> 2-Phospho-4-(cytidine 5'-diphospho)-2-C-methyl-D-erythritol + ADP (R05634, EC 2.7.1.148). Catalysed by 4-diphosphocytidyl-2-C-methyl-D-erythritol kinase: ipk (WKK_04765).
  trans,trans-Farnesyl diphosphate => di-trans,poly-cis-Undecaprenyl diphosphate. trans,trans-Farnesyl diphosphate + 8 Isopentenyl diphosphate <=> di-trans,poly-cis-Undecaprenyl diphosphate + 8 Diphosphate (R06447, EC 2.5.1.31). Catalysed by undecaprenyl diphosphate synthase: WKK_04820.

Name of this pathway: Terpenoid backbone biosynthesis - Weissella koreensis
KEGG pathway wko00900
Class: Metabolism > Metabolism of terpenoids and polyketides

[Modules complete in this genome]
  C10-C20 isoprenoid biosynthesis, bacteria (M00364)
